# Cell wall organisation > cutin and suberin > cuticular lipid formation > alkane-forming pathway

Organism: Cucumis sativus L.
Source: MapMan bin assignment (PLAZA 5.0)

Cell wall organisation > cutin and suberin > cuticular lipid formation > alkane-forming pathway > CER1-CER3 alkane-forming complex (15):
CsaV3_6G006560 CsaV3_2G011470 CsaV3_6G033730 CsaV3_3G010300 CsaV3_3G039690 CsaV3_3G007770 CsaV3_6G008970 CsaV3_4G029030 CsaV3_4G017410 CsaV3_3G010310 CsaV3_3G029940 CsaV3_3G010290 CsaV3_1G029420 CsaV3_3G011020 CsaV3_5G000250

Identifier: 21.9.1.7
Parent bin: Cell wall organisation > cutin and suberin > cuticular lipid formation
Child terms with annotated genes: Cell wall organisation > cutin and suberin > cuticular lipid formation > alkane-forming pathway > CER1-CER3 alkane-forming complex (15)
